One subsystem of EMBL GEMs Desulfonauticus submarinus DSM 15269, a genome-scale metabolic model of Desulfonauticus submarinus DSM 15269: 4 reactions and 2 genes.
The model file names no subsystems; reactions are grouped by the subsystem or pathway that their identifiers have in BiGG, VMH, KEGG or MetaCyc, so a group may be only a fragment of its pathway.

- Acetate + ATP <-> Acetyl phosphate + ADP in the cytosol. Acetate kinase (EC 2.7.2.15), no gene assigned.
- Acetate + ATP + Coenzyme A -> Acetyl-CoA + AMP + Diphosphate in the cytosol. Acetyl-CoA synthetase (EC 6.2.1.1), encoded by WP_092065631.1.
- Acetyl-CoA + 2 H+ + 2 Nicotinamide adenine dinucleotide - reduced -> Coenzyme A + Ethanol + 2 Nicotinamide adenine dinucleotide in the cytosol. Acetaldehyde dehydrogenase, no gene assigned.
- Coenzyme A + 2 Flavodoxin semi oxidized + Pyruvate -> Acetyl-CoA + CO2 + 2 Flavodoxin reduced + H+ in the cytosol. Pyruvate synthase, encoded by WP_092062582.1.

Subsystem: Pyruvate metabolism